TCA cycle II (plants and fungi)

Organism: Daucus carota subsp. Sativus
Source: CarrotCyc enzyme list, placed on PMN pathways by enzyme name (computationally predicted pathway/genome database)

Identifier: PWY-5690
Synonyms: TCA cycle -- aerobic respiration; tricarboxylic acid cycle; citric acid cycle; Szent-Gyorgyi-Krebs cycle; Krebs cycle
Pathway class: TCA cycle
Part of: superpathway of cytosolic glycolysis (plants), pyruvate dehydrogenase and TCA cycle
Evidence in the reference record: computational

Summary (from the reference record of this pathway):
One of the main differences between the eukaryotic TCA cycle (described in this pathway) and the prokaryotic TCA cycle I (prokaryotic) is that the later contains an alternative route between (S)-malate and oxaloacetate, catalyzed by the enzyme malate:quinone oxidoreductase (EC 1.1.99.16). That enzyme is found in some bacteria, but is absence from most eukaryotes, in which the reaction is catalyzed only by the mitochondrial malate dehydrogenase (EC 1.1.1.37). Another difference concerns the enzyme isocitrate dehydrogenase. Prokaryotes possess only an isocitrate dehydrogenase (NADP-dependent) form, which supports both respiration via the TCA cycle and glutamate biosynthesis for anabolic reactions. Eukaryotes, on the other hand, have two types of the enzyme - NADP-dependent forms (EC 1.1.1.42) and NAD-dependent forms (EC 1.1.1.41). It has been shown that the NADP-dependent enzymes are involved primarily in glutamate biosynthesis, while the NAD-dependent enzymes are involved in respiration [PMID 2198251].

Reactions in order:
1. fumarate + H2O <=> (S)-malate (EC 4.2.1.2; FUMHYDR-RXN)
   enzyme: fumarase C, encoded by DCAR_006747
   follows step 9
2. (S)-malate + NAD+ <=> oxaloacetate + NADH + H+ (EC 1.1.1.37; MALATE-DEH-RXN)
   enzyme: malate dehydrogenase, encoded by DCAR_021015, DCAR_007584, DCAR_017381, DCAR_017973, DCAR_023079, DCAR_016565, DCAR_006393, DCAR_010772, DCAR_000763, DCAR_003075, DCAR_001499, DCAR_031872, DCAR_031873, DCAR_024250, DCAR_026053, DCAR_018235, DCAR_016189, DCAR_010470, DCAR_027318, DCAR_027317, DCAR_021923, DCAR_019590, DCAR_028671, DCAR_017380
3. acetyl-CoA + H2O + oxaloacetate => citrate + coenzyme A + H+ (EC 2.3.3.3, 2.3.3.16, 2.3.3.1; CITSYN-RXN)
   enzyme: citrate synthase, encoded by DCAR_009790, DCAR_012665, DCAR_029593
4. citrate <=> cis-aconitate + H2O (EC 4.2.1.3; ACONITATEDEHYDR-RXN)
   enzyme: aconitase, encoded by DCAR_022565, DCAR_022564, DCAR_019766
5. cis-aconitate + H2O <=> D-threo-isocitrate (EC 4.2.1.3; ACONITATEHYDR-RXN)
   enzyme: aconitase, encoded by DCAR_022565, DCAR_022564, DCAR_019766
6. NAD+ + D-threo-isocitrate => 2-oxoglutarate + NADH + CO2 (EC 1.1.1.286, 1.1.1.41; ISOCITRATE-DEHYDROGENASE-NAD+-RXN)
   enzyme: isocitrate dehydrogenase, encoded by DCAR_026589, DCAR_019904, DCAR_006290, DCAR_009300, DCAR_014146, DCAR_001434, DCAR_015669, DCAR_030444, DCAR_015437, DCAR_020832, DCAR_029268
7. 2-oxoglutarate + coenzyme A + NAD+ => succinyl-CoA + CO2 + NADH (EC 1.2.1.105; 2OXOGLUTARATEDEH-RXN)
   no enzyme is linked to this step in the database
8. succinyl-CoA + ADP + phosphate <=> succinate + coenzyme A + ATP (EC 6.2.1.5; SUCCCOASYN-RXN)
   enzyme: succinyl-CoA synthetase, encoded by DCAR_002589, DCAR_018503, DCAR_023463, DCAR_026892
9. an electron-transfer quinone + succinate [in] <=> an electron-transfer quinol + fumarate [in] (EC 1.3.5.1; RXN-14971; location: inner membrane (sensu Gram-negative Bacteria))
   enzyme: succinate dehydrogenase, encoded by DCAR_006145, DCAR_021751, DCAR_001865, DCAR_015085, DCAR_011283, DCAR_011510, DCAR_026116, DCAR_021985, DCAR_017270, DCAR_031298, DCAR_021442

Genes (57): DCAR_006747, DCAR_021015, DCAR_007584, DCAR_017381, DCAR_017973, DCAR_023079, DCAR_016565, DCAR_006393, DCAR_010772, DCAR_000763, DCAR_003075, DCAR_001499, DCAR_031872, DCAR_031873, DCAR_024250, DCAR_026053, DCAR_018235, DCAR_016189, DCAR_010470, DCAR_027318, DCAR_027317, DCAR_021923, DCAR_019590, DCAR_028671, DCAR_017380, DCAR_009790, DCAR_012665, DCAR_029593, DCAR_022565, DCAR_022564, DCAR_019766, DCAR_026589, DCAR_019904, DCAR_006290, DCAR_009300, DCAR_014146, DCAR_001434, DCAR_015669, DCAR_030444, DCAR_015437, DCAR_020832, DCAR_029268, DCAR_002589, DCAR_018503, DCAR_023463, DCAR_026892, DCAR_006145, DCAR_021751, DCAR_001865, DCAR_015085, DCAR_011283, DCAR_011510, DCAR_026116, DCAR_021985, DCAR_017270, DCAR_031298, DCAR_021442
